# Solute transport > primary active transport

Organism: Lotus japonicus
Source: MapMan bin assignment (MapMan store resource 543)

Solute transport > primary active transport > V-type ATPase complex (31):
lotjagi1g1v0022600 lotjagi2g1v0408800_lc lotjagi1g1v0562500 lotjagi1g1v0420700_lc lotjagi2g1v0383100 lotjagi6g1v0152800 lotjagi1g1v0691600 lotjagi4g1v0432500 lotjagi2g1v0437900 lotjagi4g1v0114200 lotjagi3g1v0512800 lotjagi5g1v0350100 lotjagi1g1v0498600 lotjagi3g1v0511500 lotjagi5g1v0061800 lotjagi1g1v0158500 lotjagi5g1v0078000 lotjagi1g1v0424500 lotjagi2g1v0394900 lotjagi3g1v0515300 lotjagi4g1v0017700 lotjagi3g1v0273900 lotjagi1g1v0491400 lotjagi1g1v0714300 lotjagi2g1v0248300
lotjagi3g1v0341700 lotjagi1g1v0496700 lotjagi3g1v0349900 lotjagi3g1v0468500_lc lotjagi2g1v0364600 lotjagi1g1v0631600

Solute transport > primary active transport > P-type ATPase superfamily (62):
- lotjagi1g1v0194400
- lotjagi1g1v0206400
- lotjagi1g1v0214400
- lotjagi1g1v0329600
- lotjagi1g1v0361100
- lotjagi1g1v0362300
- lotjagi1g1v0371400
- lotjagi1g1v0393600
- lotjagi1g1v0457700
- lotjagi1g1v0645400
- lotjagi1g1v0670500
- lotjagi1g1v0696100
- lotjagi1g1v0715300
- lotjagi1g1v0798500
- lotjagi2g1v0060200
- lotjagi2g1v0245500
- lotjagi2g1v0255500
- lotjagi2g1v0284300
- lotjagi2g1v0284800
- lotjagi2g1v0311600
- lotjagi2g1v0409000
- lotjagi2g1v0433300
- lotjagi2g1v0433500
- lotjagi3g1v0000800
- lotjagi3g1v0005200
- lotjagi3g1v0019400
- lotjagi3g1v0027800
- lotjagi3g1v0066100
- lotjagi3g1v0088800
- lotjagi3g1v0101000
- lotjagi3g1v0132800
- lotjagi3g1v0269100_lc
- lotjagi3g1v0298400
- lotjagi3g1v0302100
- lotjagi3g1v0302900
- lotjagi3g1v0344900
- lotjagi3g1v0399300
- lotjagi3g1v0421200
- lotjagi3g1v0446300
- lotjagi3g1v0493500
- lotjagi3g1v0546200
- lotjagi4g1v0020900
- lotjagi4g1v0034800
- lotjagi4g1v0095400
- lotjagi4g1v0100100
- lotjagi4g1v0177500
- lotjagi4g1v0245100
- lotjagi4g1v0261600
- lotjagi4g1v0284000
- lotjagi4g1v0302900
- lotjagi4g1v0304700
- lotjagi4g1v0304800
- lotjagi4g1v0307000
- lotjagi5g1v0066100
- lotjagi5g1v0099900_lc
- lotjagi5g1v0136100
- lotjagi6g1v0206900
- lotjagi6g1v0210200
- lotjagi6g1v0234000
- lotjagi6g1v0240600
- lotjagi6g1v0241300
- lotjagi6g1v0243100

Solute transport > primary active transport > ABC superfamily (109):
- lotjagi1g1v0014200
- lotjagi1g1v0018500
- lotjagi1g1v0018700
- lotjagi1g1v0103400
- lotjagi1g1v0120700
- lotjagi1g1v0216300
- lotjagi1g1v0216400_lc
- lotjagi1g1v0216500
- lotjagi1g1v0303000
- lotjagi1g1v0387600
- lotjagi1g1v0534000
- lotjagi1g1v0610900
- lotjagi1g1v0671900
- lotjagi1g1v0672100
- lotjagi1g1v0678700
- lotjagi1g1v0678800
- lotjagi1g1v0688600
- lotjagi1g1v0696000
- lotjagi1g1v0703000
- lotjagi1g1v0703200
- lotjagi1g1v0703300
- lotjagi1g1v0704700
- lotjagi1g1v0740500
- lotjagi1g1v0754800
- lotjagi1g1v0765500
- lotjagi2g1v0133000
- lotjagi2g1v0136100
- lotjagi2g1v0136700
- lotjagi2g1v0136900
- lotjagi2g1v0150400
- lotjagi2g1v0169500
- lotjagi2g1v0178900
- lotjagi2g1v0224400
- lotjagi2g1v0253000
- lotjagi2g1v0253200
- lotjagi2g1v0258200
- lotjagi2g1v0283700
- lotjagi2g1v0324900
- lotjagi2g1v0334800
- lotjagi2g1v0349600
- lotjagi3g1v0003900
- lotjagi3g1v0013300
- lotjagi3g1v0021000
- lotjagi3g1v0073500
- lotjagi3g1v0077000
- lotjagi3g1v0103200
- lotjagi3g1v0130300
- lotjagi3g1v0150300
- lotjagi3g1v0157200
- lotjagi3g1v0167000
- lotjagi3g1v0360600
- lotjagi3g1v0360700
- lotjagi3g1v0360900
- lotjagi3g1v0370900
- lotjagi3g1v0398300
- lotjagi3g1v0411100
- lotjagi3g1v0426500
- lotjagi3g1v0488400
- lotjagi3g1v0536300
- lotjagi3g1v0536400
- lotjagi4g1v0036300
- lotjagi4g1v0036400
- lotjagi4g1v0037200
- lotjagi4g1v0247900
- lotjagi4g1v0248000
- lotjagi4g1v0256000
- lotjagi4g1v0264900
- lotjagi4g1v0313000
- lotjagi4g1v0313100_lc
- lotjagi4g1v0314400
- lotjagi4g1v0314600_lc
- lotjagi4g1v0314700
- lotjagi4g1v0314800
- lotjagi4g1v0314900
- lotjagi4g1v0315000
- lotjagi4g1v0315100
- lotjagi4g1v0363600
- lotjagi4g1v0410100
- lotjagi5g1v0004600
- lotjagi5g1v0062200
- lotjagi5g1v0062300
- lotjagi5g1v0080800
- lotjagi5g1v0108400
- lotjagi5g1v0131400
- lotjagi5g1v0152400
- lotjagi5g1v0238400
- lotjagi5g1v0251300
- lotjagi5g1v0266600
- lotjagi5g1v0269000
- lotjagi5g1v0272300
- lotjagi5g1v0280600
- lotjagi5g1v0293800
- lotjagi5g1v0293900
- lotjagi5g1v0295600
- lotjagi5g1v0330600
- lotjagi5g1v0336600
- lotjagi5g1v0357500
- lotjagi5g1v0359700
- lotjagi6g1v0038400
- lotjagi6g1v0087600
- lotjagi6g1v0096200
- lotjagi6g1v0114600
- lotjagi6g1v0141100
- lotjagi6g1v0148200
- lotjagi6g1v0180000
- lotjagi6g1v0250100
- lotjagi6g1v0311500
- lotjagi6g1v0314100
- lotjagi6g1v0314200

Solute transport > primary active transport > VHP PPase family (3):
lotjagi4g1v0279600, lotjagi3g1v0353900, lotjagi3g1v0340400

Identifier: 24.1
Parent bin: Solute transport
Child terms with annotated genes: Solute transport > primary active transport > V-type ATPase complex (31); Solute transport > primary active transport > P-type ATPase superfamily (62); Solute transport > primary active transport > ABC superfamily (109); Solute transport > primary active transport > VHP PPase family (3)
